A KEGG organism pathway
Organism: Mycolicibacterium fallax (Prokaryotes > Bacteria > Actinomycetota > Mycolicibacterium)
Derived from the reference map by orthology, which does not show that the pathway is active here.

Reaction sequence 1
Step 1: D-Glucose 1-phosphate => dTDP-glucose. dTTP + D-Glucose 1-phosphate <=> Diphosphate + dTDP-glucose (R02328, EC 2.7.7.24). Catalysed by glucose-1-phosphate thymidylyltransferase: rmlA (MFAL_23850).
Step 2: dTDP-glucose => dTDP-4-oxo-6-deoxy-D-glucose. dTDP-glucose <=> dTDP-4-oxo-6-deoxy-D-glucose + H2O (R06513, EC 4.2.1.46). Catalysed by dTDP-glucose 4,6-dehydratase: rmlB (MFAL_20780).
Step 3: dTDP-4-oxo-6-deoxy-D-glucose <=> dTDP-4-dehydro-beta-L-rhamnose (R06514, EC 5.1.3.13). Catalysed by dTDP-4-dehydrorhamnose 3,5-epimerase: rmlC (MFAL_20790).
Step 4: dTDP-4-dehydro-beta-L-rhamnose => dTDP-L-rhamnose. dTDP-L-rhamnose + NADP+ <=> dTDP-4-dehydro-beta-L-rhamnose + NADPH + H+ (R02777, EC 1.1.1.133). Catalysed by dTDP-4-dehydrorhamnose reductase: rmlD (MFAL_19220).

Further reactions
* UDP-glucose => UDP-glucuronate. UDP-glucose + H2O + 2 NAD+ <=> UDP-glucuronate + 2 NADH + 2 H+ (R00286, EC 1.1.1.22). Catalysed by UDPglucose 6-dehydrogenase: MFAL_23890.
* D-Mannose 1-phosphate <=> GDP-mannose. GTP + D-Mannose 1-phosphate <=> Diphosphate + GDP-mannose (R00885, EC 2.7.7.13). Catalysed by mannose-1-phosphate guanylyltransferase: rmlA2 (MFAL_19200).
* D-Glucose 1-phosphate <=> UDP-glucose. UTP + D-Glucose 1-phosphate <=> Diphosphate + UDP-glucose (R00289, EC 2.7.7.9). Catalysed by UTP--glucose-1-phosphate uridylyltransferase: galU (MFAL_36890).
* N-Acetyl-alpha-D-glucosamine 1-phosphate => UDP-N-acetyl-alpha-D-glucosamine. UTP + N-Acetyl-alpha-D-glucosamine 1-phosphate <=> Diphosphate + UDP-N-acetyl-alpha-D-glucosamine (R00416, EC 2.7.7.23). Catalysed by bifunctional UDP-N-acetylglucosamine pyrophosphorylase / glucosamine-1-phosphate N-acetyltransferase: glmU (MFAL_37260).

The pathway described above: O-Antigen nucleotide sugar biosynthesis - Mycolicibacterium fallax
KEGG pathway mfx00541
Class: Metabolism > Glycan biosynthesis and metabolism

Modules complete in this genome
* dTDP-L-Rha biosynthesis, Glc-1P => dTDP-L-Rha (M00793)
